A KEGG organism pathway
Organism: Candidiatus Paracoxiella cheracis (Prokaryotes > Bacteria > other Gammaproteobacteria > Paracoxiella)
Genes are placed on KEGG's reference pathway by orthology. The organism may not use every step.
Only part of this genome's gene assignments is listed here.

[Reactions]
  L-Aspartate => 4-Phospho-L-aspartate. ATP + L-Aspartate <=> ADP + 4-Phospho-L-aspartate (R00480, EC 2.7.2.4). Catalysed by aspartate kinase: ACJMKR_03870.
  Pyruvate + L-Aspartate 4-semialdehyde => (2S,4S)-4-Hydroxy-2,3,4,5-tetrahydrodipicolinate. L-Aspartate 4-semialdehyde + Pyruvate <=> (2S,4S)-4-Hydroxy-2,3,4,5-tetrahydrodipicolinate + H2O (R10147, EC 4.3.3.7). Catalysed by 4-hydroxy-tetrahydrodipicolinate synthase: dapA (ACJMKR_06525).
  (2S,4S)-4-Hydroxy-2,3,4,5-tetrahydrodipicolinate => 2,3,4,5-Tetrahydrodipicolinate. 2,3,4,5-Tetrahydrodipicolinate + NAD+ + H2O <=> (2S,4S)-4-Hydroxy-2,3,4,5-tetrahydrodipicolinate + NADH + H+ (R04198, EC 1.17.1.8). Catalysed by 4-hydroxy-tetrahydrodipicolinate reductase: dapB (ACJMKR_10940).
  (2S,4S)-4-Hydroxy-2,3,4,5-tetrahydrodipicolinate => 2,3,4,5-Tetrahydrodipicolinate. 2,3,4,5-Tetrahydrodipicolinate + NADP+ + H2O <=> (2S,4S)-4-Hydroxy-2,3,4,5-tetrahydrodipicolinate + NADPH + H+ (R04199, EC 1.17.1.8). Catalysed by 4-hydroxy-tetrahydrodipicolinate reductase: dapB.

Name of this pathway: Monobactam biosynthesis - Candidiatus Paracoxiella cheracis
KEGG pathway cchr00261
Class: Metabolism > Biosynthesis of other secondary metabolites
